One subsystem of 2016507.3 (emmamglass/ProbioticsAndWomensHealth), a genome-scale metabolic model of Enemella dayhoffiae: 6 reactions and 9 genes.
The model file names no subsystems; reactions are grouped by the subsystem or pathway that their identifiers have in BiGG, VMH, KEGG or MetaCyc, so a group may be only a fragment of its pathway.
The model names genes by KEGG entries, such as mik:FOE78_13280. These are probably homologs, not this organism's own genes.

1. ATP:carbamate phosphotransferase, EC 2.7.2.2
   Carbamate + ATP <=> ADP + Carbamoylphosphate  (cytosol)
   Genes: mik:FOE78_13280 or haxi:HAALTHF_04080n or tfa:BW733_16430

2. reduced ferredoxin:dinitrogen oxidoreductase (ATP-hydrolysing), EC 1.18.6.1
   N2 + 16 H2O + 16 ATP + 8 Reducedferredoxin <=> 16 ADP + 16 Phosphate + 2 NH3 + 6 H+ + 8 Oxidizedferredoxin + H2  (cytosol)
   Genes: dsy:DSY4271 or geo:Geob_2455

3. ethylnitronate:oxygen 2-oxidoreductase (nitrite-forming), EC 1.13.12.16
   Ethylnitronate + O2 + H+ + FMNH2 <=> H2O + FMN + Acetaldehyde + Nitrite  (cytosol)
   Genes: reh:H16_B0658 or ngv:CDO52_17275

4. ammonia:ferricytochrome-c oxidoreductase, EC 1.7.2.2
   2 H2O + NH3 + 6 Cytochrome c3+ <=> Nitrite + 7 H+ + 6 Cytochrome c2+  (cytosol)
   Genes: dak:DaAHT2_0048

5. Nitrite Reductase (No-Forming), EC 1.7.2.1
   H+ + Nitrite + Cytochrome c2+ <=> NO + H2O + Cytochrome c3+  (cytosol)
   Genes: pbo:PACID_02330

6. Nitric-Oxide:Oxidized Azurin Oxidoreductase, EC 1.7.2.1
   Oxidized azurin + H2O + NO <=> Reduced azurin + H+ + Nitrite  (cytosol)
   Genes: pbo:PACID_02330

Genes: mik:FOE78_13280, haxi:HAALTHF_04080n, tfa:BW733_16430, dak:DaAHT2_0048, dsy:DSY4271, geo:Geob_2455, reh:H16_B0658, ngv:CDO52_17275, pbo:PACID_02330

Subsystem: Nitrogen metabolism